EMBL GEMs Microscilla marina ATCC 23134: genome-scale metabolic model of Microscilla marina ATCC 23134
Built automatically with CarveMe from the RefSeq genome (Machado et al. 2018, PMID 30192979).

The model has 1516 reactions, 1102 metabolites and 697 genes. Metabolites by compartment: cytosol 816, periplasm 157, extracellular space 129.
The model file names no subsystems; reactions are grouped by the subsystem or pathway that their identifiers have in BiGG, VMH, KEGG or MetaCyc, so a group may be only a fragment of its pathway.

Subsystems (reactions, genes):
- Exchange and demand reactions: 130, 0
- Glycerophospholipid metabolism: 123, 18
- Cofactor and Prosthetic Group Biosynthesis: 121, 114
- Cell Envelope Biosynthesis: 120, 39
- Nucleotide Salvage Pathway: 98, 67
- Transport, Inner Membrane: 75, 18
- Alternate Carbon Metabolism: 61, 49
- Transport, Outer Membrane Porin: 55, 4
- Membrane Lipid Metabolism: 53, 21
- Transport: 43, 28
- Transport, extracellular: 35, 16
- Lipopolysaccharide Biosynthesis / Recycling: 34, 26
- Inorganic Ion Transport and Metabolism: 32, 12
- Murein Recycling: 30, 16
- Arginine and proline metabolism: 23, 27
- Purine and Pyrimidine Biosynthesis: 21, 22
- Methionine Metabolism: 20, 16
- Glycolysis / Gluconeogenesis: 20, 23
- Tyrosine, Tryptophan, and Phenylalanine Metabolism: 20, 22
- Valine, leucine, and isoleucine metabolism: 18, 15
- Histidine metabolism: 17, 22
- Lysine metabolism: 16, 11
- Transport, Outer Membrane: 14, 8
- Amino acids and related molecules: 14, 10
- Reactions with no subsystem: 14, 10
- Murein Biosynthesis: 12, 7
- Threonine and Lysine Metabolism: 12, 16
- Oxidative Phosphorylation: 12, 14
- PHAs Metabolism: 10, 1
- Nitrogen metabolism: 10, 6
- Folate Metabolism: 10, 12
- Membrane Metabolism: 10, 1
- Citric Acid Cycle: 9, 12
- Cysteine Metabolism: 9, 17
- Glycine and Serine Metabolism: 9, 15
- Alanine and Aspartate Metabolism: 8, 14
- Pentose phosphate pathway: 7, 7
- Tyrosine metabolism: 6, 4
- 4 hydroxyphenylacetate catabolism: 6, 5
- Lipids: 6, 5
- Aromatic Compound degradation: 6, 2
- Glutamate metabolism: 6, 9
- Anaplerotic Reactions: 6, 7
- Aromatic Compounds Degradation, B Ketoadipate pathway: 5, 1
- Sulfur metabolism: 5, 4
- Glycine, serine and threonine metabolism: 5, 3
- NAD Metabolism: 5, 4
- Pyruvate metabolism: 4, 2
- Amino Acid Metabolism: 4, 3
- Carbohydrates and related molecules: 4, 3
- Methylglyoxal Metabolism: 4, 6
- Pyrimidine metabolism: 4, 3
- Fatty Acid Metabolism: 4, 0
- Fatty acid synthesis: 4, 2
- Central Metabolism: 4, 7
- Fatty Acid Degradation: 3, 5
- Riboflavin metabolism: 3, 3
- Vitamins and Cofactor Biosynthesis: 3, 3
- TCA cycle: 3, 6
- Starch metabolism: 3, 2
- Other Amino Acid Metabolism: 3, 3
- Terpenoid backbone biosynthesis: 3, 2
- Valine, leucine and isoleucine degradation: 3, 1
- Fatty acid activation: 3, 3
- Glucan Metabolism: 3, 1
- Glyoxylate and dicarboxylate metabolism: 3, 4
- Glycine, serine, alanine, and threonine metabolism: 3, 3
- Propanoate metabolism: 2, 2
- Nucleotides and nucleic acids: 2, 1
- Nucleotide Metabolism: 2, 3
- Nucleotides: 2, 3
- Glycerolipid metabolism: 2, 5
- Redox Metabolism: 2, 3
- Tryptophan metabolism: 2, 2
- Glycerolipid Synthesis: 2, 1
- Folate biosynthesis: 2, 3
- Membrane bioenergetics: 2, 2
- Glyoxylate Metabolism: 2, 2
- Respiratory chain: 2, 2
- Biomass and maintenance functions: 2, 4
- Gluconeogenesis: 2, 1
- Phenylalanine metabolism: 2, 1
- Respiration: 2, 2
- Urea cycle and metabolism of amino groups: 1, 1
- Aminosugars metabolism: 1, 0
- Pyruvate Met: 1, 1
- Coenzymes and prosthetic groups: 1, 1
- IMP Biosynthesis: 1, 2
- Phenylalanine, tyrosine and tryptophan biosynthesis: 1, 2
- Purine metabolism: 1, 1
- UTP/CTP de novo Synthesis: 1, 0
- Tetrahydrobiopterin: 1, 1
- Cellulose Metabolism: 1, 1
- Methane metabolism: 1, 2
- Wood Ljungadhl Pathway: 1, 1
- Phosphate and sulfur: 1, 0
- Energy Metabolism: 1, 0
- Galactose metabolism: 1, 0
- One carbon pool by folate: 1, 2
- Glycogen Metabolism: 1, 1
- Calvin cycle/Pentose phosphate pathway: 1, 0
- Butanoate metabolism: 1, 2
- Citrate cycle (TCA cycle): 1, 1
- Fatty acid elongation: 1, 2
- Anaplerotic Pathway: 1, 0
- 1 2 Propanediol Catabolism: 1, 0
- Nicotinate and nicotinamide metabolism: 1, 1
- Other: 1, 0
- Nitrite metabolism: 1, 1
- Glutathione metabolism: 1, 0
- Homogentisate Pathway: 1, 1
- Vitamin B6 metabolism: 1, 1
- Pyridoxine Metabolism: 1, 1
- Cofactor Metabolism: 1, 0
- Glycogen and sucrose metabolism: 1, 1
- Oxidoreduction of electron transfer metabolites: 1, 1
- Cofactor and Prosthetic Group Metabolism: 1, 5
- Aminosugar metabolism: 1, 1

Biomass reaction Biomass reaction: 0.000215957 10-Formyltetrahydrofolate + 0.497466 L-Alanine + 0.000215957 S-Adenosyl-L-methionine + 0.286451 L-Arginine + 0.233442 L-Asparagine + 0.233442 L-Aspartate + 52.4155 ATP + 0.00504062 Calcium + 0.00504062 Chloride + 0.000557809 Coenzyme A + 9.68419e-05 Co2+ + 0.129292 CTP + 0.000686609 Cu2+ + 0.0886878 L-Cysteine + 0.0253397 DATP + 0.0261638 DCTP + 0.0261638 DGTP + 0.0253397 DTTP + 0.000215957 Flavin adenine dinucleotide oxidized + 0.00650293 Fe2+ + 0.00756142 Fe3+ + 0.254849 L-Glutamine + 0.254849 L-Glutamate + 0.59329 Glycine + 0.208303 GTP + 47.0666 H2O + 0.0917461 L-Histidine + 0.281354 L-Isoleucine + 0.189029 Potassium + 0.436303 L-Leucine + 0.332324 L-Lysine + 0.148832 L-Methionine + 0.00840103 Magnesium + 0.000215957 5,10-Methylenetetrahydrofolate + 0.000669178 Mn2+ + 9.68419e-05 Menaquinol 8 + 0.00177318 Nicotinamide adenine dinucleotide + 0.000432883 Nicotinamide adenine dinucleotide phosphate + 0.179414 L-Phenylalanine + 0.214074 L-Proline + 0.000215957 Pyridoxal 5'-phosphate + 0.000215957 Riboflavin + 0.208977 L-Serine + 0.004201 Sulfate + 0.000215957 5,6,7,8-Tetrahydrofolate + 0.000215957 Thiamine diphosphate + 0.245675 L-Threonine + 0.0550478 L-Tryptophan + 0.133541 L-Tyrosine + 0.0968419 Undecaprenyl-diphospho-N-acetylmuramoyl-(N-acetylglucosamine)-L-ala-D-glu-meso-2,6-diaminopimeloyl-D-ala-D-ala + 0.139553 UTP + 0.409798 L-Valine + 0.000330231 Zinc => 52.2462 ADP + 52.2462 H+ + 52.242 Phosphate + 0.749462 Diphosphate